A KEGG organism pathway
Organism: Komagataeibacter nataicola (Prokaryotes > Bacteria > Alphaproteobacteria > Komagataeibacter)
Genes are placed on KEGG's reference pathway by orthology. The organism may not use every step.

Reactions:
- L-Selenocysteine => L-Alanine + Hydrogen selenide. L-Selenocysteine + Reduced acceptor <=> Hydrogen selenide + L-Alanine + Acceptor (R03599, EC 4.4.1.16). Catalysed by cysteine desulfurase / selenocysteine lyase: B0W47_04165.
- Selenate => Adenylyl selenate. ATP + Selenate <=> Diphosphate + Adenylyl selenate (R04929, EC 2.7.7.4). Catalysed by bifunctional enzyme CysN/CysC: B0W47_02390; sulfate adenylyltransferase subunit 2: B0W47_02395.
- L-Selenocystathionine => Selenohomocysteine. L-Selenocystathionine + H2O <=> Selenohomocysteine + Ammonia + Pyruvate (R04941, EC 4.4.1.13). Catalysed by cysteine-S-conjugate beta-lyase: B0W47_03255.
- Selenohomocysteine => L-Selenomethionine. Selenohomocysteine + 5-Methyltetrahydropteroyltri-L-glutamate <=> L-Selenomethionine + Tetrahydropteroyltri-L-glutamate (R09365, EC 2.1.1.13, 2.1.1.14). Catalysed by 5-methyltetrahydrofolate--homocysteine methyltransferase: B0W47_10215; 5-methyltetrahydropteroyltriglutamate--homocysteine methyltransferase: B0W47_15165.
- L-Selenomethionine => Selenomethionyl-tRNA(Met). ATP + L-Selenomethionine + tRNA(Met) <=> AMP + Diphosphate + Selenomethionyl-tRNA(Met) (R04773, EC 6.1.1.10). Catalysed by methionyl-tRNA synthetase: B0W47_03090.
- Selenite => Hydrogen selenide. Hydrogen selenide + 3 NADP+ + 3 H2O <=> Selenite + 3 NADPH + 5 H+ (R03596, EC 1.8.1.9). Catalysed by thioredoxin reductase (NADPH): B0W47_03525, B0W47_07515.
- Methylselenic acid => Methaneselenol. 2 NADPH + 2 H+ + Methylselenic acid <=> 2 NADP+ + 2 H2O + Methaneselenol (R09372, EC 1.8.1.9). Catalysed by thioredoxin reductase (NADPH): B0W47_03525, B0W47_07515.

This pathway is Selenocompound metabolism - Komagataeibacter nataicola.
KEGG pathway kna00450
Class: Metabolism > Metabolism of other amino acids
